Organism: Nocardia flavorosea. Proteins placed by automatic annotation (unreviewed entries).

Member: thymidylate synthase (EC 2.1.1.45). Genes: thyA (HGA15_06375, A0A846YG24)
  dUMP + (6R)-5,10-methylene-5,6,7,8-tetrahydrofolate = 7,8-dihydrofolate + dTMP [RHEA:12104]

Pathway: dTTP biosynthesis (pyrimidine metabolism) in Nocardia flavorosea.
